Organism: Roseateles oligotrophus. Proteins placed by automatic annotation (unreviewed entries).

Sub-pathway: cob(II)yrinate a,c-diamide from precorrin-2 (aerobic route)
Step 1 of 10: precorrin-2 C(20)-methyltransferase (EC 2.1.1.130). Genes: HNP55_002333 (A0A840L6L6)
  precorrin-2 + S-adenosyl-L-methionine = precorrin-3A + S-adenosyl-L-homocysteine + H(+) [RHEA:16841]

Sub-pathway: cob(II)yrinate a,c-diamide from sirohydrochlorin (anaerobic route)
Step 6 of 10: cobalt-precorrin-5B (C(1))-methyltransferase (EC 2.1.1.195). Genes: cbiD (HNP55_002331, A0A840LCA1)
  Co-precorrin-5B + S-adenosyl-L-methionine = Co-precorrin-6A + S-adenosyl-L-homocysteine [RHEA:26285]

Sub-pathway: adenosylcobalamin from cob(II)yrinate a,c-diamide
Step 2 of 7: corrinoid adenosyltransferase (EC 2.5.1.17). Genes: HNP55_004338 (A0A840LCB0)
  2 cob(II)alamin + reduced [electron-transfer flavoprotein] + 2 ATP = 2 adenosylcob(III)alamin + 2 triphosphate + oxidized [electron-transfer flavoprotein] + 3 H(+) [RHEA:28671]
  2 cob(II)yrinate a,c diamide + reduced [electron-transfer flavoprotein] + 2 ATP = 2 adenosylcob(III)yrinate a,c-diamide + 2 triphosphate + oxidized [electron-transfer flavoprotein] + 3 H(+) [RHEA:11528]
Step 5 of 7: adenosylcobinamide-phosphate guanylyltransferase (EC 2.7.7.62); adenosylcobinamide kinase (EC 2.7.1.156). Genes: HNP55_004332 (A0A840LC94)
  adenosylcob(III)inamide phosphate + GTP + H(+) = adenosylcob(III)inamide-GDP + diphosphate [RHEA:22712]
  adenosylcob(III)inamide + ATP = adenosylcob(III)inamide phosphate + ADP + H(+) [RHEA:15769]
  adenosylcob(III)inamide + GTP = adenosylcob(III)inamide phosphate + GDP + H(+) [RHEA:15765]
Step 7 of 7: adenosylcobinamide-GDP ribazoletransferase (EC 2.7.8.26). Genes: cobS (HNP55_004344, A0A840LGQ6)
  alpha-ribazole 5'-phosphate + adenosylcob(III)inamide-GDP = adenosylcob(III)alamin 5'-phosphate + GMP + H(+) [RHEA:23560]
  alpha-ribazole + adenosylcob(III)inamide-GDP = adenosylcob(III)alamin + GMP + H(+) [RHEA:16049]

Not placed at a step:
Other members. Genes: HNP55_002328 (A0A840LAK9), HNP55_002335 (A0A840LAY9), cobD (HNP55_002425, A0A840LB75), HNP55_002332 (A0A840LCM2), HNP55_002330 (A0A840LET7), cobQ (HNP55_004341, A0A840LIH9), cobD (HNP55_004339, A0A840LKI3)

Pathway: adenosylcobalamin biosynthesis (cofactor biosynthesis) in Roseateles oligotrophus.
